A KEGG organism pathway
Organism: Pandoraea vervacti (Prokaryotes > Bacteria > Betaproteobacteria > Pandoraea)
Projected from a reference pathway through KEGG orthologs, so not all of it need apply to this organism.

Reaction sequence 1:
Step 1: L-Valine <=> 3-Methyl-2-oxobutanoic acid. L-Valine + 2-Oxoglutarate <=> 3-Methyl-2-oxobutanoic acid + L-Glutamate (R01214, EC 2.6.1.42). Catalysed by branched-chain amino acid aminotransferase: UC34_03345.
Step 2: 3-Methyl-2-oxobutanoic acid => 2-Dehydropantoate. 5,10-Methylenetetrahydrofolate + 3-Methyl-2-oxobutanoic acid + H2O <=> Tetrahydrofolate + 2-Dehydropantoate (R01226, EC 2.1.2.11). Catalysed by 3-methyl-2-oxobutanoate hydroxymethyltransferase: UC34_19650.
Step 3: 2-Dehydropantoate <=> (R)-Pantoate. (R)-Pantoate + NADP+ <=> 2-Dehydropantoate + NADPH + H+ (R02472, EC 1.1.1.169). Catalysed by 2-dehydropantoate 2-reductase: UC34_07780, UC34_11195, UC34_23070.
Step 4: New starting compound: L-Aspartate => beta-Alanine. L-Aspartate <=> beta-Alanine + CO2 (R00489, EC 4.1.1.11). Catalysed by aspartate 1-decarboxylase: UC34_06515.
Step 5: (R)-Pantoate + beta-Alanine => Pantothenate. ATP + (R)-Pantoate + beta-Alanine <=> AMP + Diphosphate + Pantothenate (R02473, EC 6.3.2.1). Catalysed by pantoate--beta-alanine ligase: UC34_06520.

Reaction sequence 2:
Step 1: Pantothenate => D-4'-Phosphopantothenate. ATP + Pantothenate <=> ADP + D-4'-Phosphopantothenate (R03018, EC 2.7.1.33). Catalysed by type III pantothenate kinase: UC34_25130.
Step 2: D-4'-Phosphopantothenate => (R)-4'-Phosphopantothenoyl-L-cysteine. CTP + D-4'-Phosphopantothenate + L-Cysteine <=> CMP + Diphosphate + (R)-4'-Phosphopantothenoyl-L-cysteine (R04231, EC 6.3.2.5). Catalysed by phosphopantothenoylcysteine decarboxylase / phosphopantothenate---cysteine ligase: UC34_19290.
Step 3: (R)-4'-Phosphopantothenoyl-L-cysteine => Pantetheine 4'-phosphate. (R)-4'-Phosphopantothenoyl-L-cysteine <=> Pantetheine 4'-phosphate + CO2 (R03269, EC 4.1.1.36). Catalysed by phosphopantothenoylcysteine decarboxylase / phosphopantothenate---cysteine ligase: UC34_19290.
Step 4: Pantetheine 4'-phosphate <=> Dephospho-CoA. ATP + Pantetheine 4'-phosphate <=> Diphosphate + Dephospho-CoA (R03035, EC 2.7.7.3). Catalysed by pantetheine-phosphate adenylyltransferase: UC34_02850.
Step 5: Dephospho-CoA => CoA. ATP + Dephospho-CoA <=> ADP + CoA (R00130, EC 2.7.1.24). Catalysed by dephospho-CoA kinase: UC34_21660.

Further reactions:
- 3-Aminopropanal => beta-Alanine. 3-Aminopropanal + NAD+ + H2O <=> beta-Alanine + NADH + H+ (R00904, EC 1.2.1.3). Catalysed by aldehyde dehydrogenase (NAD+): UC34_06650, UC34_11385, UC34_17115.
- CoA + Apo-[acyl-carrier protein] => Acyl-carrier protein + Adenosine 3',5'-bisphosphate. CoA + Apo-[acyl-carrier protein] <=> Adenosine 3',5'-bisphosphate + Acyl-carrier protein (R01625, EC 2.7.8.7, 2.7.8.-). Catalysed by holo-[acyl-carrier protein] synthase: UC34_20165; 4'-phosphopantetheinyl transferase: UC34_05530, UC34_15565.
- Pyruvate => (S)-2-Acetolactate. (S)-2-Acetolactate + CO2 <=> 2 Pyruvate (R00226, EC 2.2.1.6). Catalysed by acetolactate synthase I/II/III large subunit: UC34_05985, UC34_13545, UC34_15125, UC34_24820; acetolactate synthase I/III small subunit: UC34_15120.
- (S)-2-Acetolactate => (R)-2,3-Dihydroxy-3-methylbutanoate. (R)-2,3-Dihydroxy-3-methylbutanoate + NADP+ <=> (S)-2-Acetolactate + NADPH + H+ (R04439, EC 1.1.1.86). Catalysed by ketol-acid reductoisomerase: UC34_15115.
- (R)-2,3-Dihydroxy-3-methylbutanoate => 3-Methyl-2-oxobutanoic acid. (R)-2,3-Dihydroxy-3-methylbutanoate <=> 3-Methyl-2-oxobutanoic acid + H2O (R04441, EC 4.2.1.9). Catalysed by dihydroxy-acid dehydratase: UC34_06230, UC34_15840.
- 5,6-Dihydrouracil => 3-Ureidopropionate. 5,6-Dihydrouracil + H2O <=> 3-Ureidopropionate (R02269, EC 3.5.2.2). Catalysed by dihydropyrimidinase: UC34_02245.
- 3-Ureidopropionate => beta-Alanine. 3-Ureidopropionate + H2O <=> beta-Alanine + CO2 + Ammonia (R00905, EC 3.5.1.6). Catalysed by beta-ureidopropionase / N-carbamoyl-L-amino-acid hydrolase: UC34_00705, UC34_03295, UC34_05070, UC34_08350.
- Pantetheine => Pantetheine 4'-phosphate. ATP + Pantetheine <=> ADP + Pantetheine 4'-phosphate (R02971, EC 2.7.1.33). Catalysed by type III pantothenate kinase: UC34_25130.
- N-((R)-Pantothenoyl)-L-cysteine => (R)-4'-Phosphopantothenoyl-L-cysteine. ATP + N-((R)-Pantothenoyl)-L-cysteine <=> ADP + (R)-4'-Phosphopantothenoyl-L-cysteine (R04391, EC 2.7.1.33). Catalysed by type III pantothenate kinase: UC34_25130.

The pathway described above: Pantothenate and CoA biosynthesis - Pandoraea vervacti
KEGG pathway pve00770
Class: Metabolism > Metabolism of cofactors and vitamins

Modules complete in this genome:
- Valine/isoleucine biosynthesis, pyruvate => valine / 2-oxobutanoate => isoleucine (M00019)
- Pantothenate biosynthesis, valine/L-aspartate => pantothenate (M00119)
- Coenzyme A biosynthesis, pantothenate => CoA (M00120)
